Nutrient uptake > phosphorus assimilation > phosphate uptake > phosphate transporter trafficking factor (PHF1)
Brachypodium distachyon, MapMan bin assignment (PLAZA 5.0)

Identifier: 25.3.2.3
Parent bin: Nutrient uptake > phosphorus assimilation > phosphate uptake

Genes assigned to this bin (2):
- LOC100823297 (SEC12-like protein 1)
- LOC100830872 (SEC12-like protein 1)
